MapMan bin: Photosynthesis > photophosphorylation > chlororespiration > NADH dehydrogenase-like (NDH) complex > subcomplex A
Species: Chara braunii
Database: MapMan bin assignment (PLAZA 5.0)
Identifier: 1.1.8.1.2
Parent bin: Photosynthesis > photophosphorylation > chlororespiration > NADH dehydrogenase-like (NDH) complex
Child terms with annotated genes: Photosynthesis > photophosphorylation > chlororespiration > NADH dehydrogenase-like (NDH) complex > subcomplex A > component NdhM (1); Photosynthesis > photophosphorylation > chlororespiration > NADH dehydrogenase-like (NDH) complex > subcomplex A > component NdhN (1); Photosynthesis > photophosphorylation > chlororespiration > NADH dehydrogenase-like (NDH) complex > subcomplex A > component NdhO (1)

Photosynthesis > photophosphorylation > chlororespiration > NADH dehydrogenase-like (NDH) complex > subcomplex A > component NdhM (1):
CBR_g26037

Photosynthesis > photophosphorylation > chlororespiration > NADH dehydrogenase-like (NDH) complex > subcomplex A > component NdhN (1):
CBR_g36846

Photosynthesis > photophosphorylation > chlororespiration > NADH dehydrogenase-like (NDH) complex > subcomplex A > component NdhO (1):
CBR_g29941
